Pathway: Glyoxylate and dicarboxylate metabolism - Malurus melanocephalus (red-backed fairy wren)
KEGG pathway mmea00630
Organism: Malurus melanocephalus (red-backed fairy wren) (Eukaryotes > Animals > Birds > Passeriformes)
The steps and any description are KEGG's general ones. This genome's genes are matched to them by orthology.
Class: Metabolism > Carbohydrate metabolism

Propanoyl-CoA metabolism, propanoyl-CoA => succinyl-CoA (module M00741, complete in this genome)
1. Propanoyl-CoA => (S)-Methylmalonyl-CoA. ATP + Propanoyl-CoA + HCO3- <=> ADP + Orthophosphate + (S)-Methylmalonyl-CoA (R01859, EC 6.4.1.3). Catalysed by propionyl-CoA carboxylase alpha subunit: PCCA (130573652); propionyl-CoA carboxylase beta subunit: PCCB (130581489).
2. (S)-Methylmalonyl-CoA => (R)-Methylmalonyl-CoA. (R)-Methylmalonyl-CoA <=> (S)-Methylmalonyl-CoA (R02765, EC 5.1.99.1). Catalysed by methylmalonyl-CoA/ethylmalonyl-CoA epimerase: MCEE (130583255).
3. (R)-Methylmalonyl-CoA <=> Succinyl-CoA (R00833, EC 5.4.99.2). Catalysed by methylmalonyl-CoA mutase: MMUT (130578990).

Photorespiration (module M00532, partly present)
1. D-Ribulose 1,5-bisphosphate => 2-Phosphoglycolate + 3-Phospho-D-glycerate. Reaction R03140. No gene is listed for this step.
2. 2-Phosphoglycolate => Glycolate. 2-Phosphoglycolate + H2O <=> Glycolate + Orthophosphate (R01334, EC 3.1.3.18). Catalysed by phosphoglycolate phosphatase: PGP (130576495).
3. Glycolate + Oxygen <=> Glyoxylate + Hydrogen peroxide (R00475, EC 1.1.3.15). Catalysed by (S)-2-hydroxy-acid oxidase: HAO2 (130582281), HAO1 (130583440).
4. Hydrogen peroxide => Oxygen. 2 Hydrogen peroxide <=> Oxygen + 2 H2O (R00009, EC 1.11.1.6). Catalysed by catalase: CAT (130580093).
5. From the product of step 3: Glyoxylate + L-Glutamate => 2-Oxoglutarate + Glycine. Glycine + 2-Oxoglutarate <=> Glyoxylate + L-Glutamate (R00372, EC 2.6.1.44). Catalysed by alanine-glyoxylate transaminase / serine-glyoxylate transaminase / serine-pyruvate transaminase: AGXT (130586842).
Alternative to step 5: Glyoxylate => Glycine. L-Alanine + Glyoxylate <=> Pyruvate + Glycine (R00369, EC 2.6.1.44). Catalysed by alanine-glyoxylate transaminase / serine-glyoxylate transaminase / serine-pyruvate transaminase: AGXT.
6. Glycine => L-Serine. 5,10-Methylenetetrahydrofolate + Glycine + H2O <=> Tetrahydrofolate + L-Serine (R00945, EC 2.1.2.1). Catalysed by glycine hydroxymethyltransferase: 130587365, SHMT1 (130582522), SHMT2 (130584153).
7. L-Serine + Glyoxylate <=> Hydroxypyruvate + Glycine (R00588, EC 2.6.1.45). Catalysed by alanine-glyoxylate transaminase / serine-glyoxylate transaminase / serine-pyruvate transaminase: AGXT.
8. Hydroxypyruvate => D-Glycerate. D-Glycerate + NAD+ <=> Hydroxypyruvate + NADH + H+ (R01388, EC 1.1.1.81). Catalysed by glyoxylate/hydroxypyruvate reductase: GRHPR (130585453). Alternatively: D-Glycerate + NADP+ <=> Hydroxypyruvate + NADPH + H+ (R01392, EC 1.1.1.79, 1.1.1.81). Catalysed by glyoxylate/hydroxypyruvate reductase: GRHPR.
9. D-Glycerate => 3-Phospho-D-glycerate. Reaction R01514. No gene is listed for this step.
10. From the product of step 7: Glycine => Ammonia. Glycine + Tetrahydrofolate + NAD+ <=> 5,10-Methylenetetrahydrofolate + Ammonia + CO2 + NADH + H+ (R01221, EC 1.4.1.27). Catalysed by glycine cleavage system P protein (glycine dehydrogenase): 130580470; dihydrolipoyl dehydrogenase: 130575847; glycine cleavage system T protein (aminomethyltransferase): AMT (130574689); glycine cleavage system H protein: GCSH (130577286).

Further reactions
Acetyl-CoA => Acetoacetyl-CoA. 2 Acetyl-CoA <=> CoA + Acetoacetyl-CoA (R00238, EC 2.3.1.9). Catalysed by acetyl-CoA C-acetyltransferase: ACAT1 (130577266), ACAT2 (130572616).
(2S)-Ethylmalonyl-CoA <=> (2R)-Ethylmalonyl-CoA (R09979, EC 5.1.99.1). Catalysed by methylmalonyl-CoA/ethylmalonyl-CoA epimerase: MCEE.
Citrate <=> cis-Aconitate. Citrate <=> cis-Aconitate + H2O (R01325, EC 4.2.1.3). Catalysed by aconitate hydratase: ACO2 (130588136), ACO1 (130577579).
cis-Aconitate <=> Isocitrate. Isocitrate <=> cis-Aconitate + H2O (R01900, EC 4.2.1.3). Catalysed by aconitate hydratase: ACO2, ACO1.
(S)-Malate <=> Oxaloacetate. (S)-Malate + NAD+ <=> Oxaloacetate + NADH + H+ (R00342, EC 1.1.1.37). Catalysed by malate dehydrogenase: MDH1 (130582093); malate dehydrogenase: MDH2 (130577753).
Glycolate <=> Glyoxylate. Glycolate + NADP+ <=> Glyoxylate + NADPH + H+ (R00465, EC 1.1.1.79). Catalysed by glyoxylate/hydroxypyruvate reductase: GRHPR.
L-Glutamate => L-Glutamine. ATP + L-Glutamate + Ammonia <=> ADP + Orthophosphate + L-Glutamine (R00253, EC 6.3.1.2). Catalysed by glutamine synthetase: 130580691, GLUL (130583581).
Hydroxypyruvate <=> 2-Hydroxy-3-oxopropanoate (R01394, EC 5.3.1.22). Catalysed by hydroxypyruvate isomerase: HYI (130589326).
D-Glycerate => 2-Phospho-D-glycerate. D-Glycerate + ATP <=> 2-Phospho-D-glycerate + ADP (R08572, EC 2.7.1.165). Catalysed by glycerate 2-kinase: GLYCTK (130578600).
Acetate => Acetyl-CoA. ATP + Acetate + CoA <=> AMP + Diphosphate + Acetyl-CoA (R00235, EC 6.2.1.1). Catalysed by acetyl-CoA synthetase: ACSS1 (130581298), 130576450, ACSS2 (130585153).
4-Hydroxy-2-oxoglutarate <=> Pyruvate + Glyoxylate (R00470, EC 4.1.3.16). Catalysed by 4-hydroxy-2-oxoglutarate aldolase: HOGA1 (130582102).
N-Formylderivatives => Formate. L-Formylkynurenine + H2O <=> Formate + L-Kynurenine (R01959, EC 3.5.1.9). Catalysed by arylformamidase: AFMID (130582024).

Modules complete in this genome
Propanoyl-CoA metabolism, propanoyl-CoA => succinyl-CoA (M00741)
Glycine cleavage system (M00621)
